# PGSC0003DMG400019528 targets

Organism: Solanum tuberosum
Source: PlantRegMap
Method: promoter motif matches that lie in conserved elements or pass the FunTFBS conservation filter

Targets with a functional binding site (FunTFBS) (74):
PGSC0003DMG400001320, PGSC0003DMG400001577, PGSC0003DMG400002590, PGSC0003DMG400003163, PGSC0003DMG400003750, PGSC0003DMG400003837, PGSC0003DMG400004044, PGSC0003DMG400004328, PGSC0003DMG400004588, PGSC0003DMG400006967, PGSC0003DMG400007889, PGSC0003DMG400007960, PGSC0003DMG400008220, PGSC0003DMG400008377, PGSC0003DMG400009146, PGSC0003DMG400009215, PGSC0003DMG400010253, PGSC0003DMG400011432, PGSC0003DMG400011483, PGSC0003DMG400012274, PGSC0003DMG400012328, PGSC0003DMG400012606, PGSC0003DMG400012760, PGSC0003DMG400013176, PGSC0003DMG400013429,
PGSC0003DMG400013476, PGSC0003DMG400013547, PGSC0003DMG400014027, PGSC0003DMG400014279, PGSC0003DMG400014284, PGSC0003DMG400015898, PGSC0003DMG400016825, PGSC0003DMG400017054, PGSC0003DMG400017422, PGSC0003DMG400018453, PGSC0003DMG400019306, PGSC0003DMG400019461, PGSC0003DMG400019467, PGSC0003DMG400019688, PGSC0003DMG400020154, PGSC0003DMG400022599, PGSC0003DMG400022727, PGSC0003DMG400023695, PGSC0003DMG400024886, PGSC0003DMG400024917, PGSC0003DMG400025560, PGSC0003DMG400026089, PGSC0003DMG400026290, PGSC0003DMG400026591, PGSC0003DMG400027916,
PGSC0003DMG400030430, PGSC0003DMG400031263, PGSC0003DMG400031764, PGSC0003DMG400032242, PGSC0003DMG400032251, PGSC0003DMG400034726, PGSC0003DMG400035963, PGSC0003DMG400039185, PGSC0003DMG400039951, PGSC0003DMG400039994, PGSC0003DMG400040927, PGSC0003DMG400042295, PGSC0003DMG400042407, PGSC0003DMG400043297, PGSC0003DMG400045667, PGSC0003DMG401005938, PGSC0003DMG401018552, PGSC0003DMG401021124, PGSC0003DMG401026202, PGSC0003DMG401028487, PGSC0003DMG402002106, PGSC0003DMG402004568, PGSC0003DMG402014313, PGSC0003DMG402018164

Targets with a motif in a conserved element (201):
ndhI, PGSC0003DMG400000047, PGSC0003DMG400000120, PGSC0003DMG400000211, PGSC0003DMG400000422, PGSC0003DMG400000597, PGSC0003DMG400000703, PGSC0003DMG400000771, PGSC0003DMG400001377, PGSC0003DMG400001412, PGSC0003DMG400001512, PGSC0003DMG400001593, PGSC0003DMG400001657, PGSC0003DMG400001718, PGSC0003DMG400001722, PGSC0003DMG400001760, PGSC0003DMG400001796, PGSC0003DMG400001850, PGSC0003DMG400001999, PGSC0003DMG400002073, PGSC0003DMG400002203, PGSC0003DMG400002530, PGSC0003DMG400002692, PGSC0003DMG400002894, PGSC0003DMG400003580,
PGSC0003DMG400004459, PGSC0003DMG400004511, PGSC0003DMG400004636, PGSC0003DMG400004748, PGSC0003DMG400004825, PGSC0003DMG400004911, PGSC0003DMG400004916, PGSC0003DMG400005154, PGSC0003DMG400005181, PGSC0003DMG400005626, PGSC0003DMG400005725, PGSC0003DMG400005832, PGSC0003DMG400005958, PGSC0003DMG400006160, PGSC0003DMG400006280, PGSC0003DMG400006378, PGSC0003DMG400006444, PGSC0003DMG400006815, PGSC0003DMG400007809, PGSC0003DMG400007903, PGSC0003DMG400007947, PGSC0003DMG400008014, PGSC0003DMG400008047, PGSC0003DMG400008067, PGSC0003DMG400008206,
PGSC0003DMG400008407, PGSC0003DMG400008692, PGSC0003DMG400008824, PGSC0003DMG400008826, PGSC0003DMG400009934, PGSC0003DMG400009974, PGSC0003DMG400010010, PGSC0003DMG400010151, PGSC0003DMG400010177, PGSC0003DMG400010312, PGSC0003DMG400010339, PGSC0003DMG400010400, PGSC0003DMG400010468, PGSC0003DMG400010780, PGSC0003DMG400010891, PGSC0003DMG400011197, PGSC0003DMG400011287, PGSC0003DMG400011726, PGSC0003DMG400011729, PGSC0003DMG400012229, PGSC0003DMG400012234, PGSC0003DMG400012258, PGSC0003DMG400012301, PGSC0003DMG400012348, PGSC0003DMG400012913,
PGSC0003DMG400013292, PGSC0003DMG400013300, PGSC0003DMG400013348, PGSC0003DMG400013354, PGSC0003DMG400013603, PGSC0003DMG400013604, PGSC0003DMG400013854, PGSC0003DMG400013942, PGSC0003DMG400013977, PGSC0003DMG400014042, PGSC0003DMG400014198, PGSC0003DMG400014419, PGSC0003DMG400014597, PGSC0003DMG400014791, PGSC0003DMG400015230, PGSC0003DMG400015298, PGSC0003DMG400016053, PGSC0003DMG400016196, PGSC0003DMG400016227, PGSC0003DMG400016232, PGSC0003DMG400016467, PGSC0003DMG400016488, PGSC0003DMG400016506, PGSC0003DMG400016520, PGSC0003DMG400016767,
PGSC0003DMG400016830, PGSC0003DMG400017149, PGSC0003DMG400017172, PGSC0003DMG400017350, PGSC0003DMG400017474, PGSC0003DMG400017625, PGSC0003DMG400017678, PGSC0003DMG400018472, PGSC0003DMG400018506, PGSC0003DMG400018528, PGSC0003DMG400018831, PGSC0003DMG400019345, PGSC0003DMG400019351, PGSC0003DMG400019474, PGSC0003DMG400019518, PGSC0003DMG400019575, PGSC0003DMG400019727, PGSC0003DMG400020157, PGSC0003DMG400020357, PGSC0003DMG400020425, PGSC0003DMG400020614, PGSC0003DMG400021139, PGSC0003DMG400021198, PGSC0003DMG400021536, PGSC0003DMG400021609,
PGSC0003DMG400022143, PGSC0003DMG400022437, PGSC0003DMG400022563, PGSC0003DMG400022653, PGSC0003DMG400022731, PGSC0003DMG400022867, PGSC0003DMG400023132, PGSC0003DMG400023770, PGSC0003DMG400024063, PGSC0003DMG400024310, PGSC0003DMG400024344, PGSC0003DMG400024422, PGSC0003DMG400024484, PGSC0003DMG400024974, PGSC0003DMG400025263, PGSC0003DMG400025904, PGSC0003DMG400026020, PGSC0003DMG400026112, PGSC0003DMG400026168, PGSC0003DMG400027004, PGSC0003DMG400028323, PGSC0003DMG400028336, PGSC0003DMG400028775, PGSC0003DMG400028912, PGSC0003DMG400028963,
PGSC0003DMG400029011, PGSC0003DMG400029097, PGSC0003DMG400029303, PGSC0003DMG400029534, PGSC0003DMG400029939, PGSC0003DMG400030081, PGSC0003DMG400030088, PGSC0003DMG400030423, PGSC0003DMG400030582, PGSC0003DMG400030693, PGSC0003DMG400030942, PGSC0003DMG400031054, PGSC0003DMG400031112, PGSC0003DMG400031129, PGSC0003DMG400031168, PGSC0003DMG400031761, PGSC0003DMG400032107, PGSC0003DMG400032138, PGSC0003DMG400032246, PGSC0003DMG400034475, PGSC0003DMG400037029, PGSC0003DMG400037038, PGSC0003DMG400037246, PGSC0003DMG400039158, PGSC0003DMG400039276,
PGSC0003DMG400039436, PGSC0003DMG400041998, PGSC0003DMG400042121, PGSC0003DMG400042292, PGSC0003DMG400044970, PGSC0003DMG400045243, PGSC0003DMG400045331, PGSC0003DMG400046241, PGSC0003DMG401003767, PGSC0003DMG401012477, PGSC0003DMG401022150, PGSC0003DMG401028788, PGSC0003DMG402001309, PGSC0003DMG402004611, PGSC0003DMG402008663, PGSC0003DMG402009929, PGSC0003DMG402012812, PGSC0003DMG402018962, PGSC0003DMG402019457, PGSC0003DMG402020509, PGSC0003DMG402023000, PGSC0003DMG402023851, PGSC0003DMG402024472, PGSC0003DMG402030595, PGSC0003DMG402031302,
TSF
